MapMan bin: Protein modification > methylation > type-II arginine N-methyltransferase (PRMT7)
Species: Triticum turgidum
Database: MapMan bin assignment (PLAZA 5.0)
Identifier: 18.10.3
Parent bin: Protein modification > methylation

Genes assigned to this bin (2):
- TRITD4Av1G259620
- TRITD7Av1G003090
